S-adenosyl-L-methionine biosynthesis in Rhizobium pisi

Class: Amino-acid biosynthesis. Proteins placed by automatic annotation (unreviewed entries).

Other members. Genes: FHS26_000389 (A0A3R9BRK6)
